LPS core biosynthesis in Stenotrophomonas beteli

Class: Bacterial outer membrane biogenesis. Proteins placed by automatic annotation (unreviewed entries).

Member: lipid IVA 3-deoxy-D-manno-octulosonic acid transferase (EC 2.4.99.12). Genes: ARC23_15220 (A0A0R0AWN3)
  lipid IVA (E. coli) + CMP-3-deoxy-beta-D-manno-octulosonate = alpha-Kdo-(2->6)-lipid IVA (E. coli) + CMP + H(+) [RHEA:28066]
Member: 3-deoxy-D-manno-octulosonic acid kinase (EC 2.7.1.166). Genes: kdkA (ARC23_11740, A0A0R0AZY8)
  an alpha-Kdo-(2->6)-lipid IVA + ATP = a 4-O-phospho-alpha-Kdo-(2->6)-lipid IVA + ADP + H(+) [RHEA:74271]
